MapMan bin: RNA biosynthesis > RNA polymerase II-dependent transcription > transcription co-activation > MEDIATOR complex > head module > component MED11
Species: Oryza alta
Database: MapMan bin assignment (PLAZA 5.0)
Identifier: 15.3.4.4.1.3
Parent bin: RNA biosynthesis > RNA polymerase II-dependent transcription > transcription co-activation > MEDIATOR complex > head module

Genes assigned to this bin (2):
- GWHGAZTO016915
- GWHGAZTO068654
